# Pyruvate metabolism - Thermatribacter velox
KEGG pathway tvx00620
Organism: Thermatribacter velox (Prokaryotes > Bacteria > Atribacterota > Thermatribacter)
Genes are placed on KEGG's reference pathway by orthology. The organism may not use every step.
Only part of this genome's gene assignments is listed here.
Class: Metabolism > Carbohydrate metabolism

## Reactions
Pyruvate <=> Acetyl-CoA. 2 Reduced ferredoxin + Acetyl-CoA + CO2 + 2 H+ <=> 2 Oxidized ferredoxin + Pyruvate + CoA (R01196, EC 1.2.7.1, 1.2.7.11). Catalysed by pyruvate ferredoxin oxidoreductase alpha subunit: porA (QBE54_10740); pyruvate ferredoxin oxidoreductase beta subunit: QBE54_10735; 2-oxoglutarate/2-oxoacid ferredoxin oxidoreductase subunit alpha: QBE54_05325.
Enzyme N6-(dihydrolipoyl)lysine <=> Enzyme N6-(lipoyl)lysine. Enzyme N6-(dihydrolipoyl)lysine + NAD+ <=> Enzyme N6-(lipoyl)lysine + NADH + H+ (R07618, EC 1.8.1.4). Catalysed by dihydrolipoyl dehydrogenase: lpdA (QBE54_04920).
Pyruvate <=> Phosphoenolpyruvate. ATP + Pyruvate + Orthophosphate <=> AMP + Phosphoenolpyruvate + Diphosphate (R00206, EC 2.7.9.1). Catalysed by pyruvate, orthophosphate dikinase: ppdK (QBE54_05730).
Acetyl-CoA <=> Acetyl phosphate. Acetyl-CoA + Orthophosphate <=> CoA + Acetyl phosphate (R00230, EC 2.3.1.8). Catalysed by phosphate acetyltransferase: pta (QBE54_06225); putative phosphotransacetylase: pduL (QBE54_10665).
Phosphoenolpyruvate => Pyruvate. ATP + Pyruvate <=> ADP + Phosphoenolpyruvate (R00200, EC 2.7.1.40). Catalysed by pyruvate kinase: pyk (QBE54_11220).
Acetyl-CoA => Malonyl-CoA. ATP + Acetyl-CoA + HCO3- <=> ADP + Orthophosphate + Malonyl-CoA (R00742, EC 6.4.1.2). Catalysed by acetyl-CoA carboxylase, biotin carboxylase subunit: accC (QBE54_02135).
Acetyl-CoA => alpha-Isopropylmalate. alpha-Isopropylmalate + CoA <=> Acetyl-CoA + 3-Methyl-2-oxobutanoic acid + H2O (R01213, EC 2.3.3.13). Catalysed by 2-isopropylmalate synthase: cimA (QBE54_03920).
Oxaloacetate <=> Phosphoenolpyruvate. ATP + Oxaloacetate <=> ADP + Phosphoenolpyruvate + CO2 (R00341, EC 4.1.1.49). Catalysed by phosphoenolpyruvate carboxykinase (ATP): pckA (QBE54_07365).
Phosphoenolpyruvate => Pyruvate. Nucleoside triphosphate + Pyruvate <=> NDP + Phosphoenolpyruvate (R02320, EC 2.7.1.40). Catalysed by pyruvate kinase: pyk.
(S)-Malate <=> Fumarate. (S)-Malate <=> Fumarate + H2O (R01082, EC 4.2.1.2). Catalysed by fumarate hydratase subunit beta: QBE54_08735.
Ethanol <=> Acetaldehyde. Ethanol + NAD+ <=> Acetaldehyde + NADH + H+ (R00754, EC 1.1.1.1). Catalysed by alcohol dehydrogenase, propanol-preferring: QBE54_10320.

## Modules complete in this genome
Phosphate acetyltransferase-acetate kinase pathway, acetyl-CoA => acetate (M00579)
